Peroxisome - Sulfuricurvum kujiense
KEGG pathway sku04146
Organism: Sulfuricurvum kujiense (Prokaryotes > Bacteria > Campylobacterota > Sulfuricurvum)
Genes are placed on KEGG's reference pathway by orthology. The organism may not use every step.
Only part of this genome's gene assignments is listed here.
Class: Cellular Processes > Transport and catabolism

[Genes]
* Sulku_1464: isocitrate dehydrogenase, NADP-dependent [K00031; EC 1.1.1.42]
* Sulku_0261: AMP-dependent synthetase and ligase [K01897; EC 6.2.1.3]
* Sulku_1048: Manganese/iron superoxide dismutase [K04564; EC 1.15.1.1]
* Sulku_2603: Manganese/iron superoxide dismutase [K04564; EC 1.15.1.1]
